# Alas1
Organism: Rattus norvegicus (translated from human by orthology)
Evidence: text mining, prediction, high-throughput screens or automatic expansion of pathway diagrams; not curated as such by hand
Identifier: A0A0G2K962

Text-mined or predicted regulation:
- E2f4 regulates transcription of Alas1 [HTRIdb, PAZAR, DoRothEA confidence D; PMID 17531812]
- Egr1 induces transcription of Alas1 [ExTRI, PAZAR, DoRothEA confidence D; PMID 21044876]
- Nr1h4 induces transcription of Alas1 [ExTRI, GEREDB; PMID 17975826]
- Nr5a1 (Steroidogenic factor 1) induces transcription of Alas1 [ExTRI; PMID 23024262]
- Nr5a2 (Nuclear receptor subfamily 5 group A member 2) induces transcription of Alas1 [ExTRI; PMID 23024262]
- Transcription factors without a cited paper, each regulates transcription of Alas1: A6IHU9, Ets1, Foxa1, Gata2, Gata3, Tfap2c [PAZAR, DoRothEA confidence D]; Hnf4a [HOCOMOCO, JASPAR, PAZAR, DoRothEA confidence C]; Lyl1 [ReMap, DoRothEA confidence D]; Nr4a1 [HOCOMOCO, ReMap, DoRothEA confidence C]; Nrf1 [ENCODE-proximal]